A KEGG organism pathway
Organism: Piliocolobus tephrosceles (Ugandan red Colobus) (Eukaryotes > Animals > Mammals > Primates)
Genes are placed on KEGG's reference pathway by orthology. The organism may not use every step.

## Interactions and regulation (reference wiring, genes placed by orthology)
Key: -> activation, -| inhibition, => induced expression, =| repressed expression, --- binding, -+- dissociation, ..> indirect effect, -/- lost interaction, ... state change.
ELF4 group (ELF4, ELF1, ELF2, 111534124 [ELF1_2_4]) => CASP7
PRDX2/PRDX4 -| 111532918 [XIAP]
111532918 [XIAP] -| CASP7; TRAF4
CASP7 -| BTF3L4 group (BTF3L4, BTF3, 111550171 [EGD1], 113224833 [EGD1]); LMNB2/LMNB1; EIF5; PARP1
TRAF4 -> MAP3K5
MAP3K5 -> MAPK10/MAPK9/MAPK8 (indirect effect)
MAPK10/MAPK9/MAPK8 -> JUN (phosphorylation)
JUN => DUSP10
DUSP10 -| MAPK10/MAPK9/MAPK8
EIF2AK3 -> ATF4/111548140 [ATF4]
ATF4/111548140 [ATF4] -| 111532918 [XIAP] (repression)
HTRA2 -| 111532918 [XIAP]
CASP8 -> CASP7
EGFR -> KRAS
KRAS -> BRAF
BRAF -> MAPK3/MAPK1
the complex of STK3/111520894 [STK3] + SAV1 + LATS1/LATS2 -| 111532918 [XIAP] (repression)
ATM -> TP63
ATR -> TP63
TRAF6 -> the complex of TAB2 + MAP3K7
MAP3K7 -> MAP2K7 (phosphorylation)
MAP2K7 -> MAPK10/MAPK9/MAPK8 (phosphorylation)

## Genes
BTF3L4 (111523810): nascent polypeptide-associated complex subunit beta [K01527]
BTF3 (111539921): nascent polypeptide-associated complex subunit beta [K01527]
111550171: nascent polypeptide-associated complex subunit beta [K01527]
113224833: nascent polypeptide-associated complex subunit beta [K01527]
APAF1 (111520510): apoptotic protease-activating factor 1 isoform X1 [K02084]
BOK (111528395): Bcl-2-related ovarian killer protein [K02561]
TRAF6 (111521878): TNF receptor-associated factor 6 [K03175; EC 2.3.2.27]
EIF5 (111538321): translation initiation factor 5 [K03262]
PRDX2 (111523886): peroxiredoxin-2 [K03386; EC 1.11.1.24]
PRDX4 (111536278): peroxiredoxin-4 [K03386; EC 1.11.1.24]
EGFR (111555709): epidermal growth factor receptor isoform X1 [K04361; EC 2.7.10.1]
BRAF (111521522): serine/threonine-protein kinase B-raf isoform X1 [K04365; EC 2.7.11.1]
MAPK3 (111525729): mitogen-activated protein kinase 3 isoform X1 [K04371; EC 2.7.11.24]
MAPK1 (111530673): mitogen-activated protein kinase 1 [K04371; EC 2.7.11.24]
111548140: cyclic AMP-dependent transcription factor ATF-4 [K04374]
ATF4 (111548991): cyclic AMP-dependent transcription factor ATF-4 [K04374]
CASP7 (111538909): caspase-7 isoform X2 [K04397; EC 3.4.22.60]
CASP8 (111547169): caspase-8 isoform X1 [K04398; EC 3.4.22.61]
TAB2 (111523666): TGF-beta-activated kinase 1 and MAP3K7-binding protein 2 isoform X1 [K04404]
111520894: serine/threonine-protein kinase 3 [K04412]
STK3 (113224962): serine/threonine-protein kinase 3 [K04412]
MAP3K5 (111525521): mitogen-activated protein kinase kinase kinase 5 isoform X1 [K04426; EC 2.7.11.25]
MAP3K7 (111538092): mitogen-activated protein kinase kinase kinase 7 isoform X1 [K04427; EC 2.7.11.25]
MAP2K7 (111522663): dual specificity mitogen-activated protein kinase kinase 7 isoform X1 [K04431; EC 2.7.12.2]
MAPK10 (111530867): mitogen-activated protein kinase 10 isoform X1 [K04440; EC 2.7.11.24]
MAPK9 (111535725): mitogen-activated protein kinase 9 isoform X1 [K04440; EC 2.7.11.24]
MAPK8 (111554538): mitogen-activated protein kinase 8 isoform X1 [K04440; EC 2.7.11.24]
JUN (111523160): transcription factor AP-1 [K04448]
111532918: E3 ubiquitin-protein ligase XIAP [K04725; EC 2.3.2.27]
AIFM1 (111531534): apoptosis-inducing factor 1, mitochondrial isoform X1 [K04727; EC 1.-.-.-]
ATM (111540104): serine-protein kinase ATM isoform X1 [K04728; EC 2.7.11.1]
TSPO2 (111543016): translocator protein [K05770]
TSPO (111548918): translocator protein [K05770]
MFN2 (111526293): mitofusin 2 [K06030; EC 3.6.5.-]
ATR (111544697): serine/threonine-protein kinase ATR isoform X1 [K06640; EC 2.7.11.1]
LMNB2 (111520713): lamin-B2 [K07611]
LMNB1 (111529973): lamin-B1 [K07611]
KRAS (111540622): GTPase KRas isoform X1 [K07827]
RHOT1 (111520240): mitochondrial Rho GTPase 1 isoform X1 [K07870; EC 3.6.5.-]
HTRA2 (111523451): serine protease HTRA2, mitochondrial isoform X1 [K08669; EC 3.4.21.108]
111524229: cytochrome c [K08738]
111525268: cytochrome c [K08738]
111526887: cytochrome c [K08738]
111528103: cytochrome c [K08738]
111534452: cytochrome c [K08738]
111539464: cytochrome c [K08738]
111540111: cytochrome c [K08738]
111541425: cytochrome c [K08738]
111543337: cytochrome c [K08738]
111543628: cytochrome c [K08738]
111545049: cytochrome c [K08738]
111551227: cytochrome c [K08738]
111551298: cytochrome c [K08738]
111551797: cytochrome c [K08738]
CYCS (111551867): cytochrome c [K08738]
111555014: cytochrome c [K08738]
LATS1 (111523658): serine\/threonine-protein kinase LATS1 isoform X1 [K08791; EC 2.7.11.1]
LATS2 (111525289): serine\/threonine-protein kinase LATS2 isoform X1 [K08791; EC 2.7.11.1]
EIF2AK3 (111528197): eukaryotic translation initiation factor 2-alpha kinase 3 isoform X1 [K08860; EC 2.7.11.1]
ELF4 (111531536): LOW QUALITY PROTEIN: ETS-related transcription factor Elf-4 [K09428]
111534124: LOW QUALITY PROTEIN: ETS-related transcription factor Elf-4 [K09428]
ELF1 (111540515): ETS-related transcription factor Elf-1 isoform X1 [K09428]
ELF2 (111551935): ETS-related transcription factor Elf-2 isoform X1 [K09428]
TRAF4 (111520789): TNF receptor-associated factor 4 [K09848]
TP63 (111544282): tumor protein 63 isoform X1 [K10149]
BIRC6 (111545411): baculoviral IAP repeat-containing protein 6 isoform X1 [K10586; EC 2.3.2.23]
SAV1 (111549433): scaffold protein salvador [K16686]
DNM1L (111540581): dynamin-1-like protein isoform X1 [K17065; EC 3.6.5.5]
DUSP10 (111537105): dual specificity protein phosphatase 10 [K20216; EC 3.1.3.16, 3.1.3.48]
PARP1 (111537070): poly [ADP-ribose] polymerase 1 [K24070; EC 2.4.2.30]

The pathway described above: Apoptosis - fly - Piliocolobus tephrosceles (Ugandan red Colobus)
KEGG pathway pteh04214
Class: Cellular Processes > Cell growth and death
